Organism: Fragaria vesca
Source: MapMan bin assignment (PLAZA 5.0)

Ribose-phosphate diphosphokinase (2):
FvH4_6g38260, FvH4_4g25920

ATP phosphoribosyl transferase (1):
FvH4_7g02550

Bifunctional phosphoribosyl-ATP diphosphatase and phosphoribosyl-AMP cyclohydrolase (2):
FvH4_6g09080 FvH4_3g33130

Phosphoribosyl-formimino-AICAR-phosphate isomerase (1):
FvH4_6g18790

Imidazoleglycerol-phosphate synthase (1):
FvH4_5g29730

Imidazoleglycerol-phosphate dehydratase (1):
FvH4_4g15510

Histidinol-phosphate aminotransferase (1):
FvH4_7g02740

Histidinol-phosphate phosphatase (1):
FvH4_2g09630

Histidinol dehydrogenase (1):
FvH4_3g10270

MapMan bin: Amino acid metabolism > biosynthesis > glutamate family > histidine
Identifier: 4.1.1.2
Parent bin: Amino acid metabolism > biosynthesis > glutamate family
Child terms with annotated genes: Amino acid metabolism > biosynthesis > glutamate family > histidine > ribose-phosphate diphosphokinase (2); Amino acid metabolism > biosynthesis > glutamate family > histidine > ATP phosphoribosyl transferase (1); Amino acid metabolism > biosynthesis > glutamate family > histidine > bifunctional phosphoribosyl-ATP diphosphatase and phosphoribosyl-AMP cyclohydrolase (2); Amino acid metabolism > biosynthesis > glutamate family > histidine > phosphoribosyl-formimino-AICAR-phosphate isomerase (1); Amino acid metabolism > biosynthesis > glutamate family > histidine > imidazoleglycerol-phosphate synthase (1); Amino acid metabolism > biosynthesis > glutamate family > histidine > imidazoleglycerol-phosphate dehydratase (1); Amino acid metabolism > biosynthesis > glutamate family > histidine > histidinol-phosphate aminotransferase (1); Amino acid metabolism > biosynthesis > glutamate family > histidine > histidinol-phosphate phosphatase (1); Amino acid metabolism > biosynthesis > glutamate family > histidine > histidinol dehydrogenase (1)
